Organism: Winogradskyella arenosi. Proteins placed by automatic annotation (unreviewed entries).

Member: UDP-glucose 4-epimerase (EC 5.1.3.2). Genes: DFQ08_101833 (A0A368ZJT5)
  UDP-alpha-D-glucose = UDP-alpha-D-galactose [RHEA:22168]

Pathway: galactose metabolism (carbohydrate metabolism) in Winogradskyella arenosi.
